Pyruvate metabolism - Borrelia turcica
KEGG pathway btur00620
Organism: Borrelia turcica (Prokaryotes > Bacteria > Spirochaetota > Borrelia)
Projected from a reference pathway through KEGG orthologs, so not all of it need apply to this organism.
Class: Metabolism > Carbohydrate metabolism

Phosphate acetyltransferase-acetate kinase pathway, acetyl-CoA => acetate (module M00579, complete in this genome):
Step 1: Acetyl-CoA <=> Acetyl phosphate. Acetyl-CoA + Orthophosphate <=> CoA + Acetyl phosphate (R00230, EC 2.3.1.8). Catalysed by phosphate acetyltransferase: pta (DB313_03075).
Step 2: Acetyl phosphate <=> Acetate. ATP + Acetate <=> ADP + Acetyl phosphate (R00315, EC 2.7.2.1). Catalysed by acetate kinase: DB313_03260.

Further reactions:
* Phosphoenolpyruvate => Pyruvate. ATP + Pyruvate <=> ADP + Phosphoenolpyruvate (R00200, EC 2.7.1.40). Catalysed by pyruvate kinase: pyk (DB313_01785).
* Acetyl phosphate => Acetate. Acetyl phosphate + H2O <=> Acetate + Orthophosphate (R00317, EC 3.6.1.7). Catalysed by acylphosphatase: DB313_05850.
* Acetyl-CoA => Acetoacetyl-CoA. 2 Acetyl-CoA <=> CoA + Acetoacetyl-CoA (R00238, EC 2.3.1.9). Catalysed by acetyl-CoA C-acetyltransferase: DB313_00560.
* Phosphoenolpyruvate => Pyruvate. Nucleoside triphosphate + Pyruvate <=> NDP + Phosphoenolpyruvate (R02320, EC 2.7.1.40). Catalysed by pyruvate kinase: pyk.
* (S)-Lactate <=> Pyruvate. (S)-Lactate + NAD+ <=> Pyruvate + NADH + H+ (R00703, EC 1.1.1.27). Catalysed by L-lactate dehydrogenase: DB313_00440.
* (R)-S-Lactoylglutathione => (R)-Lactate. (R)-S-Lactoylglutathione + H2O <=> Glutathione + (R)-Lactate (R01736, EC 3.1.2.6). Catalysed by hydroxyacylglutathione hydrolase: DB313_03600.

Modules complete in this genome:
* Phosphate acetyltransferase-acetate kinase pathway, acetyl-CoA => acetate (M00579)
